Selenocysteinyl-tRNA(Sec) biosynthesis in Corynebacterium pseudotuberculosis C231

Class: Aminoacyl-tRNA biosynthesis. Proteins placed by automatic annotation (unreviewed entries).

Sub-pathway: L-seryl-tRNA(Sec) from L-serine and tRNA(Sec)
Step 1 of 1: serine--tRNA ligase (EC 6.1.1.11). Genes: serS (CPC231_09970, D9QCZ3)
  tRNA(Sec) + L-serine + ATP = L-seryl-tRNA(Sec) + AMP + diphosphate + H(+) [RHEA:42580]
  tRNA(Ser) + L-serine + ATP = L-seryl-tRNA(Ser) + AMP + diphosphate + H(+) [RHEA:12292]
